Malonyl-CoA biosynthesis in Streptomyces regalis

Class: Lipid metabolism. Proteins placed by automatic annotation (unreviewed entries).

Sub-pathway: malonyl-CoA from acetyl-CoA
Step 1 of 1: acetyl-CoA carboxytransferase (EC 2.1.3.15). Genes: ADL12_20325 (A0A0X3USY7)
  N(6)-carboxybiotinyl-L-lysyl-[protein] + acetyl-CoA = N(6)-biotinyl-L-lysyl-[protein] + malonyl-CoA [RHEA:54728]
